One subsystem of EMBL GEMs Clostridium akagii DSM 12554, a genome-scale metabolic model of Clostridium akagii DSM 12554: 4 reactions and 2 genes.
The model file names no subsystems; reactions are grouped by the subsystem or pathway that their identifiers have in BiGG, VMH, KEGG or MetaCyc, so a group may be only a fragment of its pathway.

1. D Fructose 1 phosphate D glyceraldehyde 3 phosphate lyase, EC 4.1.2.13
   D-Fructose 1-phosphate <=> Dihydroxyacetone phosphate + D-Glyceraldehyde  (cytosol)
   Genes: WP_026884063.1

2. Mannose 1 phosphate guanylyltransferase, EC 2.7.7.13
   GTP + H+ + D-Mannose 1-phosphate => GDP-D-mannose + Diphosphate  (cytosol)
   Genes: WP_026882430.1

3. L-rhamnose transport via proton symport
   H+ [extracellular space] + L-Rhamnose [extracellular space] => H+ [cytosol] + L-Rhamnose [cytosol]

4. D sorbitol dehydrogenase  D fructose producing, EC 1.1.1.15
   Nicotinamide adenine dinucleotide + D-Sorbitol => D-Fructose + H+ + Nicotinamide adenine dinucleotide - reduced  (cytosol)

Genes: WP_026884063.1, WP_026882430.1

Subsystem: Fructose and mannose metabolism